Lipoprotein biosynthesis (signal peptide cleavage) in Pseudomonas putida

Class: Protein modification. Proteins placed by automatic annotation (unreviewed entries).

Other members. Genes: lspA (BL240_05740, Q8VMH4), lspA (KF715C_ch6990, A0A166ICC3), lspA (KF715C_ch18440, A0A1L7NAD1)
